A KEGG organism pathway
Organism: Mycoplasmoides gallisepticum CA06_2006.052-5-2P (Prokaryotes > Bacteria > Mycoplasmatota > Mycoplasmoides)
Derived from the reference map by orthology, which does not show that the pathway is active here.

[Genes]
- oppA (HFMG06CAA_4077): putative ABC-type oligopeptide transport solute binding protein OppA [K15580]
- dppB_oppB (HFMG06CAA_4007): ABC-type dipeptide/oligopeptide/nickel transport system permease protein (DppB/OppB) domain protein [K15581]
- dppB_oppB (HFMG06CAA_4063): ABC-type dipeptide/oligopeptide/nickel transport system permease protein (DppB/OppB) [K15581]
- dppC_oppC (HFMG06CAA_3998): ABC-type dipeptide/oligopeptide/nickel transport system permease protein (DppC/OppC) [K15582]
- dppC_oppC (HFMG06CAA_4055): ABC-type dipeptide/oligopeptide/nickel transport system permease protein (DppC/OppC) [K15582]
- dppD_oppD (HFMG06CAA_3993): ABC-type dipeptide/oligopeptide/nickel transport system ATP-binding protein (DppD/OppD) [K15583]
- dppD_oppD (HFMG06CAA_4045): ABC-type dipeptide/oligopeptide/nickel transport system ATP-binding protein (DppD/OppD) [K15583]
- dppF_oppF (HFMG06CAA_3984): ABC-type dipeptide/oligopeptide/nickel transport ATP-binding protein [K10823]
- dppF_oppF (HFMG06CAA_4032): ABC-type dipeptide/oligopeptide/nickel transport ATP-binding protein DppF [K10823]
- yidC_oxaA (HFMG06CAA_0048): putative inner membrane protein translocase component YidC [K03217]
- HFMG06CAA_1457: conserved hypothetical membrane protein [K12257]
- secE (HFMG06CAA_5070): preprotein translocase subunit SecE [K03073]
- HFMG06CAA_3590: putative preprotein translocase subunit SecG [K03075]
- secY (HFMG06CAA_0451): preprotein translocase subunit secY [K03076]
- secA (HFMG06CAA_0211): protein translocase subunit secA [K03070; EC 7.4.2.8]
- ftsY (HFMG06CAA_1286): signal recognition particle receptor ftsY [K03110]
- ffh (HFMG06CAA_2158): signal recognition particle protein Ffh [K03106; EC 3.6.5.4]

This pathway is Quorum sensing - Mycoplasmoides gallisepticum CA06_2006.052-5-2P.
KEGG pathway mgac02024
Class: Cellular Processes > Cellular community - prokaryotes

Quorum sensing (QS) is a regulatory system that allows bacteria to share information about cell density and adjust gene expression accordingly. All QS bacteria produce and release chemical signal molecules called autoinducers (AIs) that increase in concentration as a function of cell density. The most commonly studied AIs belong to one of the following three categories: acylated homoserine lactones, also referred to as AI-1, used by Gram-negative bacteria; peptide signals, used by Gram-positive bacteria; and AI-2, used by both Gram-negative and Gram-positive bacteria. QS can be divided into at least 4 steps: production of AIs by the bacterial cell; release of AIs, either actively or passively, into the surrounding environment; recognition of AIs by specific receptors; and leading to changes in gene regulation once they exceed a threshold concentration. The processes controlled by QS include virulence, competence, conjugation, antibiotic production, motility, sporulation, and biofilm formation.
